Siroheme biosynthesis in Hymenobacter elongatus

Class: Porphyrin-containing compound metabolism. Proteins placed by automatic annotation (unreviewed entries).

Sub-pathway: sirohydrochlorin from precorrin-2
Step 1 of 1: precorrin-2 dehydrogenase (EC 1.3.1.76). Genes: E5J99_06675 (A0A4Z0PMF6)
  precorrin-2 + NAD(+) = sirohydrochlorin + NADH + 2 H(+) [RHEA:15613]
